Organism: Halalkalibacter hemicellulosilyticusJCM 9152. Proteins placed by automatic annotation (unreviewed entries).

Member: glycine hydroxymethyltransferase (EC 2.1.2.1). Genes: glyA (JCM9152_2757, W4QIY7)
  (6R)-5,10-methylene-5,6,7,8-tetrahydrofolate + glycine + H2O = (6S)-5,6,7,8-tetrahydrofolate + L-serine [RHEA:15481]
Member: methylenetetrahydrofolate dehydrogenase (NADP(+)) (EC 1.5.1.5); methenyltetrahydrofolate cyclohydrolase (EC 3.5.4.9). Genes: folD (JCM9152_3374, W4QKL0)
  (6R)-5,10-methylene-5,6,7,8-tetrahydrofolate + NADP(+) = (6R)-5,10-methenyltetrahydrofolate + NADPH [RHEA:22812]
  (6R)-5,10-methenyltetrahydrofolate + H2O = (6R)-10-formyltetrahydrofolate + H(+) [RHEA:23700]
Other members. Genes: JCM9152_330 (W4QAC0)

Pathway: tetrahydrofolate interconversion (one-carbon metabolism) in Halalkalibacter hemicellulosilyticusJCM 9152.
